Organism: Roseimicrobium gellanilyticum. Proteins placed by automatic annotation (unreviewed entries).

Sub-pathway: chorismate from D-erythrose 4-phosphate and phosphoenolpyruvate
Step 1 of 7: 3-deoxy-7-phosphoheptulonate synthase (EC 2.5.1.54). Genes: DES53_11780 (A0A366H345), DES53_1062 (A0A366HJW4)
  D-erythrose 4-phosphate + phosphoenolpyruvate + H2O = 7-phospho-2-dehydro-3-deoxy-D-arabino-heptonate + phosphate [RHEA:14717]
Step 2 of 7: 3-dehydroquinate synthase (EC 4.2.3.4). Genes: aroB (DES53_108114, A0A366HDF2)
  7-phospho-2-dehydro-3-deoxy-D-arabino-heptonate = 3-dehydroquinate + phosphate [RHEA:21968]
Step 3 of 7: 3-dehydroquinate dehydratase (EC 4.2.1.10). Genes: aroD (DES53_103343, A0A366HPC5)
  3-dehydroquinate = 3-dehydroshikimate + H2O [RHEA:21096]
Step 4 of 7: shikimate dehydrogenase (NADP(+)) (EC 1.1.1.25). Genes: aroE (DES53_10450, A0A366HNX6), aroE (DES53_101405, A0A366HWD6)
  shikimate + NADP(+) = 3-dehydroshikimate + NADPH + H(+) [RHEA:17737]
Step 5 of 7: shikimate kinase (EC 2.7.1.71). Genes: aroK (DES53_101362, A0A366HVP6)
  shikimate + ATP = 3-phosphoshikimate + ADP + H(+) [RHEA:13121]
Step 6 of 7: 3-phosphoshikimate 1-carboxyvinyltransferase (EC 2.5.1.19). Genes: aroA (DES53_104352, A0A366HPS6)
  3-phosphoshikimate + phosphoenolpyruvate = 5-O-(1-carboxyvinyl)-3-phosphoshikimate + phosphate [RHEA:21256]
Step 7 of 7: chorismate synthase (EC 4.2.3.5). Genes: aroC (DES53_109189, A0A366HBM6)
  5-O-(1-carboxyvinyl)-3-phosphoshikimate = chorismate + phosphate [RHEA:21020]

Pathway: chorismate biosynthesis (metabolic intermediate biosynthesis) in Roseimicrobium gellanilyticum.
